L-phenylalanine biosynthesis in Allorhodopirellula heiligendammensis

Class: Amino-acid biosynthesis. Proteins placed by automatic annotation (unreviewed entries).

Sub-pathway: phenylpyruvate from prephenate
Step 1 of 1: prephenate dehydratase (EC 4.2.1.51). Genes: pheA (Poly21_34310, A0A5C6BY85)
  prephenate + H(+) = 3-phenylpyruvate + CO2 + H2O [RHEA:21648]
